One subsystem of 293424.8 (emmamglass/bacterialvaginosis_interactions), a genome-scale metabolic model of uncultured Gardnerella sp.: 4 reactions and 6 genes.
The model file names no subsystems; reactions are grouped by the subsystem or pathway that their identifiers have in BiGG, VMH, KEGG or MetaCyc, so a group may be only a fragment of its pathway.
Identifiers like gvh:HMPREF9231_0959 are KEGG genes, often of other species, which seem to stand in for this genome's matching genes.

1. Sn-Glycerol-3-Phosphate Phosphohydrolase, EC 3.1.3.21
   Glycerol-3-phosphate + H2O => Glycerol + Phosphate  (cytosol)
   Genes: gvh:HMPREF9231_0959 or gom:D7316_01316

2. Phosphatidylglycerol:Membrane-Derived-Oligosaccharide-D-Glucose Glycerophosphotransferase, EC 2.7.8.20
   Diglucosyl-diacylglycerol + Phosphatidylglycerol <=> Glycerophosphoglycoglycerolipid + 1,2-Diacyl-sn-glycerol  (cytosol)
   Genes: ctc:CTC_01943

3. UDPglucose:1,2-diacylglycerol 3-D-glucosyltransferase, EC 2.4.1.157, 2.4.1.336
   1,2-Diacyl-sn-glycerol + UDP-glucose <=> Glcbeta1->3acyl2Gro + UDP  (cytosol)
   Genes: gvg:HMPREF0421_20434

4. ATP:1,2-diacylglycerol 3-phosphotransferase, EC 2.7.1.107
   ATP + 1,2-Diacyl-sn-glycerol <=> ADP + H+ + 1,2-diacyl-sn-glycerol 3-phosphate  (cytosol)
   Genes: apr:Apre_0330 or bado:BBMN23_0398

Subsystem: Glycerolipid metabolism